Pathway: beta-Alanine metabolism - Scomber japonicus (chub mackerel)
KEGG pathway sjo00410
Organism: Scomber japonicus (chub mackerel) (Eukaryotes > Animals > Fishes > other Teleostei)
Projected from a reference pathway through KEGG orthologs, so not all of it need apply to this organism.
Class: Metabolism > Metabolism of other amino acids

Pyrimidine degradation, uracil => beta-alanine, thymine => 3-aminoisobutanoate (module M00046, complete in this genome)
Step 1: Uracil <=> 5,6-Dihydrouracil. 5,6-Dihydrouracil + NADP+ <=> Uracil + NADPH + H+ (R00978, EC 1.3.1.2). Catalysed by dihydropyrimidine dehydrogenase (NADP+): dpydb (128368849).
Step 2: 5,6-Dihydrouracil <=> 3-Ureidopropionate. 5,6-Dihydrouracil + H2O <=> 3-Ureidopropionate (R02269, EC 3.5.2.2). Catalysed by dihydropyrimidinase: dpys (128365902).
Step 3: 3-Ureidopropionate <=> beta-Alanine. 3-Ureidopropionate + H2O <=> beta-Alanine + CO2 + Ammonia (R00905, EC 3.5.1.6). Catalysed by beta-ureidopropionase: upb1 (128364391).
Step 4: New starting compound: Thymine => (R)-5,6-Dihydrothymine. (R)-5,6-Dihydrothymine + NADP+ <=> Thymine + NADPH + H+ (R01415, EC 1.3.1.2). Catalysed by dihydropyrimidine dehydrogenase (NADP+): dpydb.
Step 5: (R)-5,6-Dihydrothymine => (R)-3-Ureidoisobutyrate. (R)-5,6-Dihydrothymine + H2O <=> (R)-3-Ureidoisobutyrate (R03055, EC 3.5.2.2). Catalysed by dihydropyrimidinase: dpys.
Step 6: (R)-3-Ureidoisobutyrate => (R)-3-Amino-2-methylpropanoate. (R)-3-Ureidoisobutyrate + H2O <=> (R)-3-Amino-2-methylpropanoate + CO2 + Ammonia (R04666, EC 3.5.1.6). Catalysed by beta-ureidopropionase: upb1.

Malonate semialdehyde pathway, propanoyl-CoA => acetyl-CoA (module M00013, partly present)
Step 1: Propanoyl-CoA <=> Propenoyl-CoA. Electron-transferring flavoprotein + Propanoyl-CoA <=> Reduced electron-transferring flavoprotein + Propenoyl-CoA (R04432, EC 1.3.8.1). Catalysed by butyryl-CoA dehydrogenase: acads (128380142). Alternatively: Propanoyl-CoA + Oxygen <=> Propenoyl-CoA + Hydrogen peroxide (R12356, EC 1.3.3.6). Catalysed by acyl-CoA oxidase: acox1 (128368000), acox3 (128384265).
Step 2: Propenoyl-CoA <=> 3-Hydroxypropionyl-CoA. 3-Hydroxypropionyl-CoA <=> Propenoyl-CoA + H2O (R03045, EC 4.2.1.17). Catalysed by enoyl-CoA hydratase: echs1 (128373002); enoyl-CoA hydratase / 3-hydroxyacyl-CoA dehydrogenase / 3,2-trans-enoyl-CoA isomerase: ehhadh (128367872); enoyl-CoA hydratase / long-chain 3-hydroxyacyl-CoA dehydrogenase: hadhab (128375162).
Step 3: 3-Hydroxypropionyl-CoA <=> 3-Hydroxypropanoate. 3-Hydroxypropanoate + CoA <=> 3-Hydroxypropionyl-CoA + H2O (R03158, EC 3.1.2.4). Catalysed by 3-hydroxyisobutyryl-CoA hydrolase: hibch (128368111).
Step 4: 3-Hydroxypropanoate <=> 3-Oxopropanoate. Reaction R01608. No gene is listed for this step.
Step 5: 3-Oxopropanoate => Acetyl-CoA. 3-Oxopropanoate + CoA + NAD+ <=> Acetyl-CoA + CO2 + NADH + H+ (R00705, EC 1.2.1.18, 1.2.1.27). Catalysed by malonate-semialdehyde dehydrogenase (acetylating) / methylmalonate-semialdehyde dehydrogenase: aldh6a1 (128374873), 128377164. Alternatively: 3-Oxopropanoate + CoA + NADP+ <=> Acetyl-CoA + CO2 + NADPH + H+ (R00706, EC 1.2.1.18). Catalysed by malonate-semialdehyde dehydrogenase (acetylating) / methylmalonate-semialdehyde dehydrogenase: aldh6a1, 128377164.

Further reactions
* beta-Alanine <=> 3-Oxopropanoate. beta-Alanine + 2-Oxoglutarate <=> 3-Oxopropanoate + L-Glutamate (R00908, EC 2.6.1.19). Catalysed by 4-aminobutyrate aminotransferase / (S)-3-amino-2-methylpropionate transaminase: abat (128379601).
* Carnosine => beta-Alanine + L-Histidine. Carnosine + H2O <=> beta-Alanine + L-Histidine (R01166, EC 3.4.13.18). Catalysed by cytosolic nonspecific dipeptidase: cndp2 (128374263).
* L-Aspartate => beta-Alanine. L-Aspartate <=> beta-Alanine + CO2 (R00489, EC 4.1.1.11, 4.1.1.15). Catalysed by glutamate decarboxylase: gad3 (128369170), 128369362, gad2 (128382578), 128367482; sulfinoalanine decarboxylase / aspartate 1-decarboxylase: csad (128357898), 128365962.
* Malonyl-CoA => Acetyl-CoA. Malonyl-CoA <=> Acetyl-CoA + CO2 (R00233, EC 4.1.1.9). Catalysed by malonyl-CoA decarboxylase: mlycd (128358673).
* Spermine => Spermidine + 3-Aminopropanal. Spermine + Oxygen + H2O <=> Spermidine + 3-Aminopropanal + Hydrogen peroxide (R09076, EC 1.5.3.16). Catalysed by spermine oxidase: smox (128378561).
* 3-Aminopropanal => beta-Alanine. 3-Aminopropanal + NAD+ + H2O <=> beta-Alanine + NADH + H+ (R00904, EC 1.2.1.3, 1.2.1.5). Catalysed by aldehyde dehydrogenase (NAD+): aldh3a2b (128371124), 128360808, 128360809, 128367035, aldh16a1 (128378962); aldehyde dehydrogenase (NAD(P)+): aldh3b1 (128379492), aldh3b4 (128364661); aldehyde dehydrogenase family 9 member A1: aldh9a1b (128369091), aldh9a1a.1 (128361753); aldehyde dehydrogenase family 7 member A1: aldh7a1 (128361575).
* 4-Aminobutyraldehyde => 4-Aminobutanoate. 4-Aminobutyraldehyde + NAD+ + H2O <=> 4-Aminobutanoate + NADH + H+ (R02549, EC 1.2.1.3). Catalysed by aldehyde dehydrogenase (NAD+): aldh3a2b, 128360808, 128360809, 128367035, aldh16a1; aldehyde dehydrogenase family 9 member A1: aldh9a1b, aldh9a1a.1; aldehyde dehydrogenase family 7 member A1: aldh7a1.
* 1,3-Diaminopropane => 3-Aminopropanal. 1,3-Diaminopropane + Oxygen + H2O <=> 3-Aminopropanal + Ammonia + Hydrogen peroxide (R03139, EC 1.4.3.21). Catalysed by primary-amine oxidase: 128379627, 128378641.

Compounds on the reference map, across all species
Acetyl-CoA; L-Aspartate; Malonyl-CoA; beta-Alanine; Propanoyl-CoA; Uracil; L-Histidine; 3-Oxopropanoate; Spermidine; 4-Aminobutanoate; Malonate; Carnosine; 5,6-Dihydrouracil; 4-Aminobutyraldehyde; Spermine; Propynoate; Pantothenate; Propenoyl-CoA; 1,3-Diaminopropane; 3-Hydroxypropanoate; N-Acetyl-beta-alanine; beta-Alanyl-N(pi)-methyl-L-histidine; beta-Alanyl-CoA; 3-Ureidopropionate; D-4'-Phosphopantothenate; Quinolinate; beta-Alanyl-L-arginine; beta-Alanyl-L-lysine; 3-Aminopropanal; 3-Hydroxypropionyl-CoA; beta-Nitropropanoate; 3-Aminopropiononitrile

Modules complete in this genome
* Pyrimidine degradation, uracil => beta-alanine, thymine => 3-aminoisobutanoate (M00046)

Related pathways
* Fatty acid biosynthesis; Pyrimidine metabolism; Alanine, aspartate and glutamate metabolism; Arginine and proline metabolism; Propanoate metabolism; Pantothenate and CoA biosynthesis
